Nitrogen metabolism - Ancylobacter sp. TS-1
KEGG pathway anc00910
Organism: Ancylobacter sp. TS-1 (Prokaryotes > Bacteria > Alphaproteobacteria > Ancylobacter)
Genes are placed on KEGG's reference pathway by orthology. The organism may not use every step.
Class: Metabolism > Energy metabolism

[Reactions]
* Carbamoyl phosphate => Carbamate. ATP + Carbamate <=> ADP + Carbamoyl phosphate (R01395, EC 2.7.2.2). Catalysed by carbamate kinase: arcC (GBB76_15850).
* Ammonia => L-Glutamine. ATP + L-Glutamate + Ammonia <=> ADP + Orthophosphate + L-Glutamine (R00253, EC 6.3.1.2). Catalysed by glutamine synthetase: GBB76_01425, glnA (GBB76_06005), GBB76_17495, GBB76_16590.
* L-Glutamate <=> Ammonia. L-Glutamate + NAD+ + H2O <=> 2-Oxoglutarate + Ammonia + NADH + H+ (R00243, EC 1.4.1.2). Catalysed by glutamate dehydrogenase: GBB76_08595.
* L-Glutamate <=> Ammonia. L-Glutamate + NADP+ + H2O <=> 2-Oxoglutarate + Ammonia + NADPH + H+ (R00248, EC 1.4.1.13). Catalysed by glutamate synthase (NADPH) large chain: gltB (GBB76_08155); glutamate synthase (NADPH) small chain: gltD (GBB76_08160).
* L-Glutamine => L-Glutamate. 2 L-Glutamate + NADP+ <=> L-Glutamine + 2-Oxoglutarate + NADPH + H+ (R00114, EC 1.4.1.13). Catalysed by glutamate synthase (NADPH) large chain: gltB; glutamate synthase (NADPH) small chain: gltD.
* CO2 => HCO3-. HCO3- + H+ <=> CO2 + H2O (R10092, EC 4.2.1.1). Catalysed by carbonic anhydrase: GBB76_16260, GBB76_01655.
* Formamide => Ammonia + Formate. Formamide + H2O <=> Formate + Ammonia (R00524, EC 3.5.1.49). Catalysed by formamidase: GBB76_06880.
* Nitrile => Ammonia. Nitrile + 2 H2O <=> Carboxylate + Ammonia (R00540, EC 3.5.5.1). Catalysed by nitrilase: GBB76_12220.
